One subsystem of EMBL GEMs Bacillus caseinilyticus SP, a genome-scale metabolic model of Bacillus caseinilyticus SP: 9 reactions and 17 genes.
The model file names no subsystems; reactions are grouped by the subsystem or pathway that their identifiers have in BiGG, VMH, KEGG or MetaCyc, so a group may be only a fragment of its pathway.

1. Fumarase, EC 4.2.1.2
   Fumarate + H2O ⇌ L-Malate  (cytosol)
   Genes: WP_090884588.1 or WP_090888204.1 or (WP_090892163.1 and WP_090892215.1)

2. Malate dehydrogenase, EC 1.1.1.37
   L-Malate + NAD+ ⇌ H+ + NADH + Oxaloacetate  (cytosol)
   Genes: WP_090892306.1

3. Citrate synthase, EC 2.3.3.3
   Acetyl-CoA + H2O + Oxaloacetate → Citrate + CoA + H+  (cytosol)
   Genes: WP_090891821.1

4. Aconitase, EC 4.2.1.3
   Citrate ⇌ Isocitrate  (cytosol)
   Genes: WP_090891820.1

5. Isocitrate dehydrogenase (NADP), EC 1.1.1.42
   Isocitrate + NADP+ ⇌ 2-Oxoglutarate + CO2 + NADPH  (cytosol)
   Genes: WP_090892307.1

6. 2-Oxogluterate dehydrogenase, EC 2.3.1.61
   2-Oxoglutarate + CoA + NAD+ → CO2 + NADH + Succinyl-CoA  (cytosol)
   Genes: WP_090887628.1 and WP_090888228.1 and WP_090888230.1

7. Succinyl-CoA synthetase (ADP-forming), EC 6.2.1.5
   ATP + CoA + Succinate ⇌ ADP + Phosphate + Succinyl-CoA  (cytosol)
   Genes: WP_090887202.1 and WP_090887204.1

8. Malate dehydrogenase (ubiquinone 8 as acceptor)
   L-Malate + Ubiquinone-8 → Oxaloacetate + Ubiquinol-8  (cytosol)
   Genes: WP_090892473.1

9. Succinate dehydrogenase, EC 1.3.5.1
   FADH2 + Fumarate → FAD + Succinate  (cytosol)
   Genes: WP_090892239.1 and WP_090892240.1 and WP_090892241.1

Subsystem: Citric Acid Cycle